Membrane Metabolism in Gordonia aichiensis NBRC 108223
Subsystem of EMBL GEMs Gordonia aichiensis NBRC 108223, a genome-scale metabolic model of Gordonia aichiensis NBRC 108223. It holds 10 reactions and 2 genes.
The model file names no subsystems; reactions are grouped by the subsystem or pathway that their identifiers have in BiGG, VMH, KEGG or MetaCyc, so a group may be only a fragment of its pathway.

reaction | equation | compartment | EC | gene rule | PMID
FASm220 | 3 H+ + (S)-Methylmalonyl-CoA + 2 NADPH + Arachidic acid -> CO2 + CoA + H2O + 2 NADP+ + Methyl behenic acid | cytosol | - | WP_005168953.1 | -
FASm240 | 3 H+ + (S)-Methylmalonyl-CoA + 2 NADPH + Methyl behenic acid -> CO2 + CoA + H2O + 2 NADP+ + Dimethyl lignoceric acid | cytosol | - | WP_005168953.1 | -
FASm260 | 3 H+ + (S)-Methylmalonyl-CoA + 2 NADPH + Dimethyl lignoceric acid -> CO2 + CoA + H2O + 2 NADP+ + Tri-methyl hexacosanoate | cytosol | - | WP_005168953.1 | -
FASm280 | 3 H+ + (S)-Methylmalonyl-CoA + 2 NADPH + Tri-methyl hexacosanoate -> CO2 + CoA + H2O + 2 NADP+ + Tetra-methyl octacosanoate | cytosol | - | WP_005168953.1 | -
PDIMAS | 2 H+ + 2 Tetra-methyl octacosanoate + Phthiocerol A -> 2 H2O + Phthiocerol dimycocerosate A (Mtb) | cytosol | - | WP_005175504.1 | -
ARACHTA | Acyl carrier protein + Arachidyl coenzyme A <-> CoA + Eicosanoyl-ACP (n-C20:0) | cytosol | - | - | -
PREPTHS | 14 H+ + 2 Malonyl-CoA + 2 (S)-Methylmalonyl-CoA + 10 NADPH + Eicosanoyl-ACP (n-C20:0) -> 2 CO2 + 4 CoA + 5 H2O + 10 NADP+ + Phthiocerol precursor bound ACP | cytosol | - | - | -
PREPHACPH | H2O + Phthiocerol precursor bound ACP -> Acyl carrier protein + H+ + Phthiocerol precursor | cytosol | - | - | -
PHTHDLS | H+ + Phthiocerol precursor -> CO2 + Phthiodolone | cytosol | - | - | -
PHTHS | S-Adenosyl-L-methionine + NADPH + Phthiodolone -> S-Adenosyl-L-homocysteine + NADP+ + Phthiocerol A | cytosol | - | - | -

Genes: WP_005168953.1, WP_005175504.1